Protoheme biosynthesis in Zeimonas arvi

Class: Porphyrin-containing compound metabolism. Proteins placed by automatic annotation (unreviewed entries).

Sub-pathway: protoheme from protoporphyrin-IX
Step 1 of 1: protoporphyrin ferrochelatase (EC 4.98.1.1); coproporphyrin ferrochelatase (EC 4.99.1.9). Genes: hemH (FHP08_08780, A0A5C8NYF4)
  heme b + 2 H(+) = protoporphyrin IX + Fe(2+) [RHEA:22584]
  Fe-coproporphyrin III + 2 H(+) = coproporphyrin III + Fe(2+) [RHEA:49572]

Not placed at a step:
Other members. Genes: FHP08_05045 (A0A5C8P100)
